Organism: Pediococcus claussenii ATCC BAA-344. Proteins placed by automatic annotation (unreviewed entries).

Sub-pathway: ppGpp from GTP
Step 1 of 2: GTP diphosphokinase (EC 2.7.6.5). Genes: PECL_964 (G8PD98)
  GTP + ATP = guanosine 3'-diphosphate 5'-triphosphate + AMP [RHEA:22088]

Not placed at a step:
Other members. Genes: PECL_787 (G8PCS6)

Pathway: ppGpp biosynthesis (purine metabolism) in Pediococcus claussenii ATCC BAA-344.
